Target: Cln6
Organism: Mus musculus (translated from human by orthology)
Evidence: text mining, prediction, high-throughput screens or automatic expansion of pathway diagrams; not curated as such by hand
Identifier: Q3U466

Text-mined or predicted regulation:
1. Transcription factors without a cited paper, each regulates transcription of Cln6: Cebpa [HOCOMOCO, JASPAR, PAZAR, DoRothEA confidence C]; Ctcf, Egr1, Ets1, Hnf4a, Mitf, Tfap2c [PAZAR, DoRothEA confidence D]; E2f1 [ARACNe-GTEx, ENCODE-proximal, PAZAR, DoRothEA confidence D]; E2f4 [ARACNe-GTEx, PAZAR, DoRothEA confidence D]; Fos [HOCOMOCO, PAZAR, DoRothEA confidence C]; Hbp1 [ARACNe-GTEx, ReMap, DoRothEA confidence C]; Myc [ENCODE-proximal]; Sox9, Tfdp1, Usf1, Usf2 [ReMap, DoRothEA confidence D]